Synthesis and degradation of ketone bodies in Candida orthopsilosis (strain 90-125)
Subsystem of Path2Models BMID000000142508, a genome-scale metabolic model of Candida orthopsilosis (strain 90-125). It holds 3 reactions and 3 genes.
The model assigns no subsystems; reactions are grouped by the KEGG pathway of their KEGG reaction, so a group may be only a fragment of its pathway. Arrows are two-way because the pipeline did not curate directions.

reaction | equation | compartment | EC | gene rule | PMID
MNXR2982_i: acetyl-CoA:acetoacetyl-CoA C-acetyltransferase (thioester-hydrolysing, carboxymethyl-forming) | H(+) + CoA + (3S)-3-hydroxy-3-methylglutaryl-CoA(5-) <=> acetoacetyl-CoA(4-) + H2O + acetyl-CoA(4-) | intracellular | 2.3.3.10, 4.1.3.5 | ERG13 | -
MNXR341_i: Acetyl-CoA:acetyl-CoA C-acetyltransferase | CoA + acetoacetyl-CoA(4-) <=> 2 acetyl-CoA(4-) | intracellular | 2.3.1.16, 2.3.1.9 | ERG10 | -
MNXR3946_i: succinyl-CoA:acetoacetate CoA-transferase | acetoacetate + succinyl-CoA(5-) <=> acetoacetyl-CoA(4-) + succinate(2-) | intracellular | 2.8.3.5 | CORT_0C05860 | -

Genes: ERG10, ERG13, CORT_0C05860